A KEGG organism pathway
Organism: Varanus komodoensis (Komodo dragon) (Eukaryotes > Animals > Reptiles > Squamata)
Derived from the reference map by orthology, which does not show that the pathway is active here.

Reaction sequence 1
1. Acetyl-CoA <=> Acetoacetyl-CoA. 2 Acetyl-CoA <=> CoA + Acetoacetyl-CoA (R00238, EC 2.3.1.9). Catalysed by acetyl-CoA C-acetyltransferase: ACAT2 (123019152), ACAT1 (123029006).
2. Acetoacetyl-CoA + Acetyl-CoA => (S)-3-Hydroxy-3-methylglutaryl-CoA. (S)-3-Hydroxy-3-methylglutaryl-CoA + CoA <=> Acetyl-CoA + H2O + Acetoacetyl-CoA (R01978, EC 2.3.3.10). Catalysed by hydroxymethylglutaryl-CoA synthase: HMGCS2 (123027984), HMGCS1 (123031354).
3. (S)-3-Hydroxy-3-methylglutaryl-CoA => (R)-Mevalonate. (R)-Mevalonate + CoA + 2 NADP+ <=> (S)-3-Hydroxy-3-methylglutaryl-CoA + 2 NADPH + 2 H+ (R02082, EC 1.1.1.34). Catalysed by hydroxymethylglutaryl-CoA reductase (NADPH): HMGCR (123031296).
4. (R)-Mevalonate => (R)-5-Phosphomevalonate. ATP + (R)-Mevalonate <=> ADP + (R)-5-Phosphomevalonate (R02245, EC 2.7.1.36). Catalysed by mevalonate kinase: MVK (123028541).
5. (R)-5-Phosphomevalonate => (R)-5-Diphosphomevalonate. ATP + (R)-5-Phosphomevalonate <=> ADP + (R)-5-Diphosphomevalonate (R03245, EC 2.7.4.2). Catalysed by phosphomevalonate kinase: PMVK (123032717).
6. (R)-5-Diphosphomevalonate => Isopentenyl diphosphate. ATP + (R)-5-Diphosphomevalonate <=> ADP + Orthophosphate + Isopentenyl diphosphate + CO2 (R01121, EC 4.1.1.33). Catalysed by diphosphomevalonate decarboxylase: MVD (123022390).
7. Isopentenyl diphosphate <=> Dimethylallyl diphosphate (R01123, EC 5.3.3.2). Catalysed by isopentenyl-diphosphate Delta-isomerase: IDI1 (123020704).

Reaction sequence 2
1. Dimethylallyl diphosphate + Isopentenyl diphosphate => Geranyl diphosphate. Dimethylallyl diphosphate + Isopentenyl diphosphate <=> Diphosphate + Geranyl diphosphate (R01658, EC 2.5.1.1). Catalysed by farnesyl diphosphate synthase: FDPS (123032637); geranylgeranyl diphosphate synthase, type III: GGPS1 (123018272).
2. Geranyl diphosphate + Isopentenyl diphosphate => trans,trans-Farnesyl diphosphate. Geranyl diphosphate + Isopentenyl diphosphate <=> Diphosphate + trans,trans-Farnesyl diphosphate (R02003, EC 2.5.1.10). Catalysed by farnesyl diphosphate synthase: FDPS; geranylgeranyl diphosphate synthase, type III: GGPS1.
3. trans,trans-Farnesyl diphosphate + Isopentenyl diphosphate => Geranylgeranyl diphosphate. trans,trans-Farnesyl diphosphate + Isopentenyl diphosphate <=> Diphosphate + Geranylgeranyl diphosphate (R02061, EC 2.5.1.29). Catalysed by geranylgeranyl diphosphate synthase, type III: GGPS1.

Further reactions
Isopentenyl phosphate => Isopentenyl diphosphate. ATP + Isopentenyl phosphate <=> ADP + Isopentenyl diphosphate (R10093, EC 2.7.4.26). Catalysed by isopentenyl phosphate kinase: 123032206.
trans,trans-Farnesyl diphosphate => ditrans,polycis-Polyprenyl diphosphate. trans,trans-Farnesyl diphosphate + n Isopentenyl diphosphate <=> ditrans,polycis-Polyprenyl diphosphate + n Diphosphate (R05556, EC 2.5.1.87). Catalysed by ditrans,polycis-polyprenyl diphosphate synthase: DHDDS (123025918); dehydrodolichyl diphosphate syntase complex subunit NUS1: NUS1 (123021230).
trans,trans-Farnesyl diphosphate => all-trans-Decaprenyl diphosphate. trans,trans-Farnesyl diphosphate + 7 Isopentenyl diphosphate <=> all-trans-Decaprenyl diphosphate + 7 Diphosphate (R09249, EC 2.5.1.91). Catalysed by decaprenyl-diphosphate synthase subunit 1: PDSS1 (123020698).
trans,trans-Farnesyl diphosphate => S-Farnesyl protein. trans,trans-Farnesyl diphosphate + Protein-cysteine <=> S-Farnesyl protein + Diphosphate (R09844, EC 2.5.1.58). Catalysed by protein farnesyltransferase subunit beta: 123027397; protein farnesyltransferase/geranylgeranyltransferase type-1 subunit alpha: FNTA (123030203).
S-Farnesyl protein => Protein C-terminal S-farnesyl-L-cysteine. S-Farnesyl protein + H2O <=> Protein C-terminal S-farnesyl-L-cysteine + Peptide (R09845, EC 3.4.24.84). Catalysed by STE24 endopeptidase: ZMPSTE24 (123025921); intramembrane prenyl-peptidase: RCE1 (123032655).
Protein C-terminal S-farnesyl-L-cysteine => Protein C-terminal S-farnesyl-L-cysteine methyl ester. S-Adenosyl-L-methionine + Protein C-terminal S-farnesyl-L-cysteine <=> S-Adenosyl-L-homocysteine + Protein C-terminal S-farnesyl-L-cysteine methyl ester (R04496, EC 2.1.1.100). Catalysed by protein-S-isoprenylcysteine O-methyltransferase: ICMT (123017967).
Farnesylcysteine => 2-trans,6-trans-Farnesal. Farnesylcysteine + Oxygen + H2O <=> 2-trans,6-trans-Farnesal + L-Cysteine + Hydrogen peroxide (R09562, EC 1.8.3.5, 1.8.3.6). Catalysed by prenylcysteine oxidase / farnesylcysteine lyase: PCYOX1 (123016770).

The pathway described above: Terpenoid backbone biosynthesis - Varanus komodoensis (Komodo dragon)
KEGG pathway vko00900
Class: Metabolism > Metabolism of terpenoids and polyketides

Modules complete in this genome
C10-C20 isoprenoid biosynthesis, non-plant eukaryotes (M00367)
C5 isoprenoid biosynthesis, mevalonate pathway (M00095)
